A KEGG organism pathway
Organism: Companilactobacillus zhachilii (Prokaryotes > Bacteria > Bacilli > Companilactobacillus)
Derived from the reference map by orthology, which does not show that the pathway is active here.

Reactions:
* L-Leucine <=> 4-Methyl-2-oxopentanoate. L-Leucine + 2-Oxoglutarate <=> 4-Methyl-2-oxopentanoate + L-Glutamate (R01090, EC 2.6.1.42). Catalysed by branched-chain amino acid aminotransferase: D1B17_09620.
* Enzyme N6-(dihydrolipoyl)lysine => Enzyme N6-(lipoyl)lysine. Enzyme N6-(dihydrolipoyl)lysine + NAD+ <=> Enzyme N6-(lipoyl)lysine + NADH + H+ (R07618, EC 1.8.1.4). Catalysed by dihydrolipoyl dehydrogenase: lpdA (D1B17_05120).
* (S)-2-Methylbutanoyl-CoA => 2-Methylbut-2-enoyl-CoA. (S)-2-Methylbutanoyl-CoA + Acceptor <=> 2-Methylbut-2-enoyl-CoA + Reduced acceptor (R03172, EC 1.3.8.1). Catalysed by butyryl-CoA dehydrogenase: D1B17_01805.
* Acetyl-CoA <=> Acetoacetyl-CoA. 2 Acetyl-CoA <=> CoA + Acetoacetyl-CoA (R00238, EC 2.3.1.9). Catalysed by acetyl-CoA C-acetyltransferase: D1B17_09650.
* Acetyl-CoA + Acetoacetyl-CoA => (S)-3-Hydroxy-3-methylglutaryl-CoA. (S)-3-Hydroxy-3-methylglutaryl-CoA + CoA <=> Acetyl-CoA + H2O + Acetoacetyl-CoA (R01978, EC 2.3.3.10). Catalysed by hydroxymethylglutaryl-CoA synthase: D1B17_09640.
* 2-Methylpropanoyl-CoA => 2-Methylprop-2-enoyl-CoA. 2-Methylpropanoyl-CoA + Acceptor <=> 2-Methylprop-2-enoyl-CoA + Reduced acceptor (R02661, EC 1.3.8.1). Catalysed by butyryl-CoA dehydrogenase: D1B17_01805.
* L-Valine <=> 3-Methyl-2-oxobutanoic acid. L-Valine + 2-Oxoglutarate <=> 3-Methyl-2-oxobutanoic acid + L-Glutamate (R01214, EC 2.6.1.42). Catalysed by branched-chain amino acid aminotransferase: D1B17_09620.
* L-Isoleucine <=> (S)-3-Methyl-2-oxopentanoic acid. L-Isoleucine + 2-Oxoglutarate <=> (S)-3-Methyl-2-oxopentanoic acid + L-Glutamate (R02199, EC 2.6.1.42). Catalysed by branched-chain amino acid aminotransferase: D1B17_09620.

Other genes on the map:
* D1B17_01650: NAD(P)-dependent oxidoreductase

Name of this pathway: Valine, leucine and isoleucine degradation - Companilactobacillus zhachilii
KEGG pathway lzh00280
Class: Metabolism > Amino acid metabolism
